# Bacterial chemotaxis - Sodalis ligni
KEGG pathway slig02030
Organism: Sodalis ligni (Prokaryotes > Bacteria > Enterobacteria > Sodalis)
Derived from the reference map by orthology, which does not show that the pathway is active here.
Class: Cellular Processes > Cell motility

Chemotaxis is the process by which cells sense chemical gradients in their environment and then move towards more favorable conditions. In chemotaxis, events at the receptors control autophosphorylation of the CheA histidine kinase, and the phosphohistidine is the substrate for the response regulator CheY, which catalyzes the transfer of the phosphoryl group to a conserved aspartate. The resulting CheY-P can interact with the switch mechanism in the motor. This interaction causes a change in behavior, such as in direction or speed of rotation of flagella.

## Interactions and regulation (reference wiring, genes placed by orthology)
Key: -> activation, -| inhibition, => induced expression, =| repressed expression, --- binding, -+- dissociation, ..> indirect effect, -/- lost interaction, ... state change.
cheA -> cheY; GTU79_16585 [cheB] (phosphorylation)
GTU79_16585 [cheB] -> GTU79_01775 [mcp] group (GTU79_01775 [mcp], GTU79_03390 [mcp], GTU79_04000 [mcp], GTU79_05515 [mcp], GTU79_04005 [tsr], GTU79_16600 [tsr], GTU79_23875 [tsr], GTU79_27195 [tsr], GTU79_21595 [tar], GTU79_16595 [tap]); GTU79_29105 [aer] (demethylation, inhibition)
GTU79_29105 [aer] -> the complex of cheW + cheA
GTU79_01775 [mcp] group -> the complex of cheW + cheA
cheY ..> the complex of fliN + fliM + fliG
the complex of fliN + fliM + fliG ..> the complex of motA + motB
cheR -> GTU79_01775 [mcp] group; GTU79_29105 [aer] (methylation, inhibition)
fliN -| cheY (dephosphorylation)
Maltose -> malE
malE -> GTU79_21595 [tar]
GTU79_21595 [tar] -> the complex of cheW + cheA
D-Ribose -> rbsB group (rbsB, GTU79_02480 [rbsB], GTU79_05660 [rbsB], GTU79_08580 [rbsB], GTU79_11115 [rbsB], GTU79_12660 [rbsB], GTU79_17150 [rbsB], GTU79_21785 [rbsB], GTU79_23790 [rbsB], GTU79_25770 [rbsB], GTU79_26220 [rbsB], GTU79_27785 [rbsB])
D-Galactose -> mglB
Dipeptide -> GTU79_00485 [dppA]/GTU79_12990 [dppA]
GTU79_00485 [dppA]/GTU79_12990 [dppA] -> GTU79_16595 [tap]
GTU79_16595 [tap] -> the complex of cheW + cheA
Serine -> GTU79_04005 [tsr] group (GTU79_04005 [tsr], GTU79_16600 [tsr], GTU79_23875 [tsr], GTU79_27195 [tsr])
GTU79_04005 [tsr] group -> the complex of cheW + cheA
L-Aspartate -> GTU79_21595 [tar]

## Genes
GTU79_01775: MCP four helix bundle domain-containing protein [K03406]
GTU79_03390: Tar ligand binding domain-containing protein [K03406]
GTU79_04000: Tar ligand binding domain-containing protein [K03406]
GTU79_05515: MCP four helix bundle domain-containing protein [K03406]
GTU79_04005: Tar ligand binding domain-containing protein [K05874]
GTU79_16600: Tar ligand binding domain-containing protein [K05874]
GTU79_23875: Tar ligand binding domain-containing protein [K05874]
GTU79_27195: HAMP domain-containing protein [K05874]
GTU79_21595: HAMP domain-containing protein [K05875]
GTU79_16595: Tar ligand binding domain-containing protein [K05877]
GTU79_29105: PAS domain-containing protein [K03776]
malE (GTU79_26460): maltose/maltodextrin ABC transporter substrate-binding protein MalE [K10108]
GTU79_02480: ABC transporter substrate-binding protein [K10439]
GTU79_05660: ABC transporter substrate-binding protein [K10439]
GTU79_08580: ABC transporter substrate-binding protein [K10439]
GTU79_11115: substrate-binding domain-containing protein [K10439]
GTU79_12660: substrate-binding domain-containing protein [K10439]
GTU79_17150: sugar ABC transporter substrate-binding protein [K10439]
GTU79_21785: sugar ABC transporter substrate-binding protein [K10439]
GTU79_23790: ABC transporter substrate-binding protein [K10439]
GTU79_25770: ABC transporter substrate-binding protein [K10439]
GTU79_26220: substrate-binding domain-containing protein [K10439]
GTU79_27785: substrate-binding domain-containing protein [K10439]
rbsB (GTU79_28685): ribose ABC transporter substrate-binding protein RbsB [K10439]
mglB (GTU79_18665): galactose/glucose ABC transporter substrate-binding protein MglB [K10540]
GTU79_00485: ABC transporter substrate-binding protein [K12368]
GTU79_12990: ABC transporter substrate-binding protein [K12368]
cheA (GTU79_16610): chemotaxis protein CheA [K03407; EC 2.7.13.3]
cheW (GTU79_16605): chemotaxis protein CheW [K03408]
cheY (GTU79_16580): chemotaxis response regulator CheY [K03413]
GTU79_16585: chemotaxis response regulator protein-glutamate methylesterase [K03412; EC 3.1.1.61, 3.5.1.44]
cheR (GTU79_16590): protein-glutamate O-methyltransferase CheR [K00575; EC 2.1.1.80]
fliG (GTU79_16430): flagellar motor switch protein FliG [K02410]
fliM (GTU79_16465): flagellar motor switch protein FliM [K02416]
fliN (GTU79_16470): flagellar motor switch protein FliN [K02417]
motA (GTU79_16620): flagellar motor stator protein MotA [K02556]
motB (GTU79_16615): flagellar motor protein MotB [K02557]
